Photosynthesis > photophosphorylation > photosystem II > assembly
Triticum turgidum, MapMan bin assignment (PLAZA 5.0)

Identifier: 1.1.1.3
Parent bin: Photosynthesis > photophosphorylation > photosystem II
Child terms with annotated genes: Photosynthesis > photophosphorylation > photosystem II > assembly > assembly factor (LPA1) (2); Photosynthesis > photophosphorylation > photosystem II > assembly > assembly factor (Psb29) (2); Photosynthesis > photophosphorylation > photosystem II > assembly > stabilizing factor (Psb33) (2); Photosynthesis > photophosphorylation > photosystem II > assembly > assembly factor (PAM68) (4); Photosynthesis > photophosphorylation > photosystem II > assembly > assembly factor (RBD1) (2); Photosynthesis > photophosphorylation > photosystem II > assembly > chaperone-like assembly factor (SCO2/CYO1) (1); Photosynthesis > photophosphorylation > photosystem II > assembly > assembly factor (TerC) (2); Photosynthesis > photophosphorylation > photosystem II > assembly > assembly factor (LTO1) (2); Photosynthesis > photophosphorylation > photosystem II > assembly > psbA-translation activator (HCF173) (2); Photosynthesis > photophosphorylation > photosystem II > assembly > assembly factor (LPA2) (2); Photosynthesis > photophosphorylation > photosystem II > assembly > psbJ/psbN-translation activator (LPE1) (2); Photosynthesis > photophosphorylation > photosystem II > assembly > thioredoxin (TRX-M) (6); Photosynthesis > photophosphorylation > photosystem II > assembly > LHCII-stabilizing factor  (SEP3) (2); Photosynthesis > photophosphorylation > photosystem II > assembly > membrane fusion protein (VIPP) (4); Photosynthesis > photophosphorylation > photosystem II > assembly > thylakoid biogenesis factor (CPSFL1) (2); Photosynthesis > photophosphorylation > photosystem II > assembly > protein-folding catalyst (FKBP20-2) (2); Photosynthesis > photophosphorylation > photosystem II > assembly > assembly factor (LPA3) (1); Photosynthesis > photophosphorylation > photosystem II > assembly > assembly factor (HCF106) (2); Photosynthesis > photophosphorylation > photosystem II > assembly > assembly factor (HCF136) (1); Photosynthesis > photophosphorylation > photosystem II > assembly > assembly factor (HCF243) (1); Photosynthesis > photophosphorylation > photosystem II > assembly > HCF244-OHP assembly factor complex (6); Photosynthesis > photophosphorylation > photosystem II > assembly > regulatory protein (Psb27) (2); Photosynthesis > photophosphorylation > photosystem II > assembly > regulatory protein (Psb28) (4)

Photosynthesis > photophosphorylation > photosystem II > assembly > assembly factor (LPA1) (2):
TRITD3Bv1G047920, TRITD3Av1G039020

Photosynthesis > photophosphorylation > photosystem II > assembly > assembly factor (Psb29) (2):
TRITD2Av1G077180 TRITD2Bv1G085710

Photosynthesis > photophosphorylation > photosystem II > assembly > stabilizing factor (Psb33) (2):
TRITD4Av1G168510, TRITD4Bv1G031110

Photosynthesis > photophosphorylation > photosystem II > assembly > assembly factor (PAM68) (4):
TRITD1Bv1G113880, TRITD1Av1G121560, TRITD4Av1G006890, TRITD4Bv1G167230

Photosynthesis > photophosphorylation > photosystem II > assembly > assembly factor (RBD1) (2):
TRITD5Av1G040550, TRITD5Bv1G040040

Photosynthesis > photophosphorylation > photosystem II > assembly > chaperone-like assembly factor (SCO2/CYO1) (1):
TRITD5Bv1G138580

Photosynthesis > photophosphorylation > photosystem II > assembly > assembly factor (TerC) (2):
TRITD1Av1G016430, TRITD1Bv1G019480

Photosynthesis > photophosphorylation > photosystem II > assembly > assembly factor (LTO1) (2):
TRITD5Av1G239870, TRITD4Bv1G185480

Photosynthesis > photophosphorylation > photosystem II > assembly > psbA-translation activator (HCF173) (2):
TRITD7Av1G224120, TRITD7Bv1G174290

Photosynthesis > photophosphorylation > photosystem II > assembly > assembly factor (LPA2) (2):
TRITD6Bv1G031330, TRITD6Av1G020910

Photosynthesis > photophosphorylation > photosystem II > assembly > psbJ/psbN-translation activator (LPE1) (2):
TRITD3Av1G230630, TRITD3Bv1G217000

Photosynthesis > photophosphorylation > photosystem II > assembly > thioredoxin (TRX-M) (6):
TRITD2Av1G184660, TRITD2Av1G222030, TRITD2Bv1G184150, TRITD5Av1G074500, TRITD7Bv1G233250, trxm

Photosynthesis > photophosphorylation > photosystem II > assembly > LHCII-stabilizing factor  (SEP3) (2):
TRITD6Bv1G033160, TRITD6Av1G021390

Photosynthesis > photophosphorylation > photosystem II > assembly > membrane fusion protein (VIPP) (4):
TRITD2Av1G034600, TRITD2Bv1G043680, TRITD3Av1G236070, TRITD3Bv1G225430

Photosynthesis > photophosphorylation > photosystem II > assembly > thylakoid biogenesis factor (CPSFL1) (2):
TRITD7Av1G245500, TRITD7Bv1G193810

Photosynthesis > photophosphorylation > photosystem II > assembly > protein-folding catalyst (FKBP20-2) (2):
TRITD2Av1G104570, TRITD2Bv1G101040

Photosynthesis > photophosphorylation > photosystem II > assembly > assembly factor (LPA3) (1):
TRITD6Bv1G013960

Photosynthesis > photophosphorylation > photosystem II > assembly > assembly factor (HCF106) (2):
TRITD7Bv1G136830, TRITD7Av1G183820

Photosynthesis > photophosphorylation > photosystem II > assembly > assembly factor (HCF136) (1):
TRITD7Bv1G232310

Photosynthesis > photophosphorylation > photosystem II > assembly > assembly factor (HCF243) (1):
TRITD1Av1G208030

Photosynthesis > photophosphorylation > photosystem II > assembly > HCF244-OHP assembly factor complex (6):
TRITD3Av1G136510, TRITD3Bv1G124020, TRITD6Av1G223680, TRITD6Bv1G224120, TRITD7Av1G117370, TRITD7Bv1G086620

Photosynthesis > photophosphorylation > photosystem II > assembly > regulatory protein (Psb27) (2):
TRITD4Av1G069760, TRITD4Bv1G106550

Photosynthesis > photophosphorylation > photosystem II > assembly > regulatory protein (Psb28) (4):
TRITD4Av1G220280, TRITD3Bv1G203490, TRITD3Av1G224650, TRITD5Bv1G239830
